Pathway: Folate biosynthesis - Anopheles moucheti
KEGG pathway amou00790
Organism: Anopheles moucheti (Eukaryotes > Animals > Insects > Diptera)
Genes are placed on KEGG's reference pathway by orthology. The organism may not use every step.
Only part of this genome's gene assignments is listed here.
Class: Metabolism > Metabolism of cofactors and vitamins

## Tetrahydrobiopterin biosynthesis, GTP => BH4 (module M00842, complete in this genome)
1. GTP => Formamidopyrimidine nucleoside triphosphate. GTP + H2O <=> Formamidopyrimidine nucleoside triphosphate (R00428, EC 3.5.4.16). Catalysed by GTP cyclohydrolase IA: Pu (128305897).
2. Formamidopyrimidine nucleoside triphosphate => 2,5-Diaminopyrimidine nucleoside triphosphate. Formamidopyrimidine nucleoside triphosphate + H2O <=> 2,5-Diaminopyrimidine nucleoside triphosphate + Formate (R05046, EC 3.5.4.16). Catalysed by GTP cyclohydrolase IA: Pu.
3. 2,5-Diaminopyrimidine nucleoside triphosphate <=> 2,5-Diamino-6-(5'-triphosphoryl-3',4'-trihydroxy-2'-oxopentyl)-amino-4-oxopyrimidine (R05048, EC 3.5.4.16). Catalysed by GTP cyclohydrolase IA: Pu.
4. 2,5-Diamino-6-(5'-triphosphoryl-3',4'-trihydroxy-2'-oxopentyl)-amino-4-oxopyrimidine => 7,8-Dihydroneopterin 3'-triphosphate. 7,8-Dihydroneopterin 3'-triphosphate + H2O <=> 2,5-Diamino-6-(5'-triphosphoryl-3',4'-trihydroxy-2'-oxopentyl)-amino-4-oxopyrimidine (R04639, EC 3.5.4.16). Catalysed by GTP cyclohydrolase IA: Pu.
5. 7,8-Dihydroneopterin 3'-triphosphate => 6-Pyruvoyltetrahydropterin. 7,8-Dihydroneopterin 3'-triphosphate <=> 6-Pyruvoyltetrahydropterin + Triphosphate (R04286, EC 4.2.3.12). Catalysed by 6-pyruvoyltetrahydropterin/6-carboxytetrahydropterin synthase: purple (128301028).
6. 6-Pyruvoyltetrahydropterin => Tetrahydrobiopterin. Tetrahydrobiopterin + 2 NADP+ <=> 6-Pyruvoyltetrahydropterin + 2 NADPH + 2 H+ (R08208, EC 1.1.1.153). Catalysed by sepiapterin reductase: 128300634.

## Molybdenum cofactor biosynthesis, GTP => molybdenum cofactor (module M00880, complete in this genome)
1. GTP => (8S)-3',8-Cyclo-7,8-dihydroguanosine 5'-triphosphate. GTP + S-Adenosyl-L-methionine + Reduced acceptor <=> (8S)-3',8-Cyclo-7,8-dihydroguanosine 5'-triphosphate + 5'-Deoxyadenosine + L-Methionine + Acceptor (R09394, EC 4.1.99.22). Catalysed by GTP 3',8-cyclase / cyclic pyranopterin monophosphate synthase: Mocs1 (128302225).
2. (8S)-3',8-Cyclo-7,8-dihydroguanosine 5'-triphosphate => Precursor Z. (8S)-3',8-Cyclo-7,8-dihydroguanosine 5'-triphosphate + H2O <=> Precursor Z + Diphosphate (R11372, EC 4.6.1.17). Catalysed by GTP 3',8-cyclase / cyclic pyranopterin monophosphate synthase: Mocs1.
3. Precursor Z => Molybdopterin. Precursor Z + 2 Thiocarboxy-[sulfur-carrier protein] <=> Molybdopterin + 2 Sulfur-carrier protein (R09395, EC 2.8.1.12). Catalysed by molybdopterin synthase catalytic subunit: Mocs2B (128297508).
4. Molybdopterin => Adenylated molybdopterin. ATP + Molybdopterin <=> Diphosphate + Adenylated molybdopterin (R09726, EC 2.7.7.75). Catalysed by gephyrin: cin (128299195).
5. Adenylated molybdopterin => Molybdoenzyme molybdenum cofactor. Adenylated molybdopterin + Molybdate <=> Molybdoenzyme molybdenum cofactor + AMP + H2O (R09735, EC 2.10.1.1). Catalysed by gephyrin: cin.

## Tetrahydrofolate biosynthesis, GTP => THF (module M00126, partly present)
1. GTP => Formamidopyrimidine nucleoside triphosphate. Reaction R00428 (Pu), as in step 1 of module M00842.
2. Formamidopyrimidine nucleoside triphosphate => 2,5-Diaminopyrimidine nucleoside triphosphate. Reaction R05046 (Pu), as in step 2 of module M00842.
3. 2,5-Diaminopyrimidine nucleoside triphosphate => 2,5-Diamino-6-(5'-triphosphoryl-3',4'-trihydroxy-2'-oxopentyl)-amino-4-oxopyrimidine. Reaction R05048 (Pu), as in step 3 of module M00842.
4. 2,5-Diamino-6-(5'-triphosphoryl-3',4'-trihydroxy-2'-oxopentyl)-amino-4-oxopyrimidine => 7,8-Dihydroneopterin 3'-triphosphate. Reaction R04639 (Pu), as in step 4 of module M00842.
5. 7,8-Dihydroneopterin 3'-triphosphate => Dihydroneopterin phosphate. Reaction R04638.
6. Dihydroneopterin phosphate => 7,8-Dihydroneopterin. Reaction R04621.
  Alternative to steps 5-6: 7,8-Dihydroneopterin 3'-triphosphate => 7,8-Dihydroneopterin. 7,8-Dihydroneopterin 3'-triphosphate + 3 H2O <=> 7,8-Dihydroneopterin + 3 Orthophosphate (R04620, EC 3.1.3.1). Catalysed by alkaline phosphatase: 128297849, 128298442, 128298513, 128298514, 128298515, 128298516, 128298517, 128299920, 128302472, 128304089, 128310894.
7. 7,8-Dihydroneopterin => 6-(Hydroxymethyl)-7,8-dihydropterin. Reaction R03504.
8. 6-(Hydroxymethyl)-7,8-dihydropterin => 6-Hydroxymethyl-7,8-dihydropterin diphosphate. Reaction R03503.
9. From the product of step 7: 6-(Hydroxymethyl)-7,8-dihydropterin => Dihydropteroate. Reaction R03066.
10. From the product of step 8: 6-Hydroxymethyl-7,8-dihydropterin diphosphate => Dihydropteroate. Reaction R03067.
11. Dihydropteroate => Dihydrofolate. ATP + Dihydropteroate + L-Glutamate <=> ADP + Orthophosphate + Dihydrofolate (R02237, EC 6.3.2.17). Catalysed by folylpolyglutamate synthase: 128303592.
12. Dihydrofolate <=> Tetrahydrofolate. Tetrahydrofolate + NAD+ <=> Dihydrofolate + NADH + H+ (R00936, EC 1.5.1.3). Catalysed by dihydrofolate reductase: Dhfr (128300258). Alternatively: Tetrahydrofolate + NADP+ <=> Dihydrofolate + NADPH + H+ (R00939, EC 1.5.1.3). Catalysed by dihydrofolate reductase: Dhfr.

## Further reactions
  7,8-Dihydroneopterin 3'-triphosphate => 6-Carboxy-5,6,7,8-tetrahydropterin. 7,8-Dihydroneopterin 3'-triphosphate + H2O <=> 6-Carboxy-5,6,7,8-tetrahydropterin + Acetaldehyde + Triphosphate (R09959, EC 4.1.2.50). Catalysed by 6-pyruvoyltetrahydropterin/6-carboxytetrahydropterin synthase: purple.
  Dihydrofolate <=> Folate. Dihydrofolate + NAD+ <=> Folate + NADH + H+ (R02235, EC 1.5.1.3). Catalysed by dihydrofolate reductase: Dhfr.
  Folate => Tetrahydrofolate. Tetrahydrofolate + 2 NAD+ <=> Folate + 2 NADH + 2 H+ (R00937, EC 1.5.1.3). Catalysed by dihydrofolate reductase: Dhfr.
  Tetrahydrofolate <=> THF-L-glutamate. ATP + Tetrahydrofolate + L-Glutamate <=> ADP + Orthophosphate + THF-L-glutamate (R00942, EC 6.3.2.17). Catalysed by folylpolyglutamate synthase: 128303592.
  Folate => Tetrahydrofolate. Tetrahydrofolate + 2 NADP+ <=> Folate + 2 NADPH + 2 H+ (R00940, EC 1.5.1.3). Catalysed by dihydrofolate reductase: Dhfr.
  Dihydrofolate <=> Folate. Dihydrofolate + NADP+ <=> Folate + NADPH + H+ (R02236, EC 1.5.1.3). Catalysed by dihydrofolate reductase: Dhfr.
  6-Pyruvoyltetrahydropterin => 6-Lactoyl-5,6,7,8-tetrahydropterin. 6-Lactoyl-5,6,7,8-tetrahydropterin + NADP+ <=> 6-Pyruvoyltetrahydropterin + NADPH + H+ (R04285, EC 1.1.1.21). Catalysed by aldehyde reductase: 128296873, 128298164, 128299176, 128299178, 128299278, 128304070, 128310138.
  6-Lactoyl-5,6,7,8-tetrahydropterin => Tetrahydrobiopterin. Tetrahydrobiopterin + NADP+ <=> 6-Lactoyl-5,6,7,8-tetrahydropterin + NADPH + H+ (R01813, EC 1.1.1.153). Catalysed by sepiapterin reductase: 128300634.
  Tetrahydrobiopterin => 4a-Hydroxytetrahydrobiopterin. L-Phenylalanine + Tetrahydrobiopterin + Oxygen <=> L-Tyrosine + 4a-Hydroxytetrahydrobiopterin (R07211, EC 1.14.16.1). Catalysed by phenylalanine-4-hydroxylase: 128304256.
  4a-Hydroxytetrahydrobiopterin => Dihydrobiopterin. 4a-Hydroxytetrahydrobiopterin <=> Dihydrobiopterin + H2O (R04734, EC 4.2.1.96). Catalysed by 4a-hydroxytetrahydrobiopterin dehydratase: Pcd (128307019).
  Dihydrobiopterin <=> Tetrahydrobiopterin. Dihydrobiopterin + NADH + H+ <=> Tetrahydrobiopterin + NAD+ (R01793, EC 1.5.1.34). Catalysed by dihydropteridine reductase: Dhpr (128296701).
  Tetrahydrobiopterin => 4a-Hydroxytetrahydrobiopterin. L-Tyrosine + Tetrahydrobiopterin + Oxygen <=> 3,4-Dihydroxy-L-phenylalanine + 4a-Hydroxytetrahydrobiopterin (R07212, EC 1.14.16.2). Catalysed by tyrosine 3-monooxygenase: ple (128305230).
  Tetrahydrobiopterin => 4a-Hydroxytetrahydrobiopterin. L-Tryptophan + Tetrahydrobiopterin + Oxygen <=> 5-Hydroxy-L-tryptophan + 4a-Hydroxytetrahydrobiopterin (R07213, EC 1.14.16.4). Catalysed by tryptophan 5-monooxygenase: Trhn (128301382).
  Dihydrobiopterin <=> Tetrahydrobiopterin. Dihydrobiopterin + NADPH + H+ <=> Tetrahydrobiopterin + NADP+ (R01794, EC 1.5.1.34). Catalysed by dihydropteridine reductase: Dhpr.
  7,8-Dihydrobiopterin => Tetrahydrobiopterin. Tetrahydrobiopterin + NADP+ <=> 7,8-Dihydrobiopterin + NADPH + H+ (R11765, EC 1.5.1.3). Catalysed by dihydrofolate reductase: Dhfr.
  Sepiapterin => 7,8-Dihydrobiopterin. 7,8-Dihydrobiopterin + NADP+ <=> Sepiapterin + NADPH + H+ (R02975, EC 1.1.1.153). Catalysed by sepiapterin reductase: 128300634.
  6-Pyruvoyltetrahydropterin => 6-(1'-Hydroxy-2'-oxopropyl)-tetrahydropterin. 6-(1'-Hydroxy-2'-oxopropyl)-tetrahydropterin + NADP+ <=> 6-Pyruvoyltetrahydropterin + NADPH + H+ (R11763, EC 1.1.1.153). Catalysed by sepiapterin reductase: 128300634.
  6-(1'-Hydroxy-2'-oxopropyl)-tetrahydropterin => Tetrahydrobiopterin. Tetrahydrobiopterin + NADP+ <=> 6-(1'-Hydroxy-2'-oxopropyl)-tetrahydropterin + NADPH + H+ (R11764, EC 1.1.1.21). Catalysed by aldehyde reductase: 128296873, 128298164, 128299176, 128299178, 128299278, 128304070, 128310138.
  Molybdoenzyme molybdenum cofactor => Thio-molybdenum cofactor. Molybdoenzyme molybdenum cofactor + L-Cysteine + Reduced acceptor + H+ <=> Thio-molybdenum cofactor + L-Alanine + H2O + Acceptor (R11583, EC 2.8.1.9). Catalysed by molybdenum cofactor sulfurtransferase: mal (128307382).
  THF-polyglutamate <=> THF-polyglutamate. ATP + THF-polyglutamate(n) + L-Glutamate <=> ADP + Orthophosphate + THF-polyglutamate(n+1) (R04241, EC 6.3.2.17). Catalysed by folylpolyglutamate synthase: 128303592.
  THF-polyglutamate => Tetrahydrofolate. THF-polyglutamate + (n-1) H2O <=> Tetrahydrofolate + (n-1) L-Glutamate (R04242, EC 3.4.19.9). Catalysed by gamma-glutamyl hydrolase: 128301176.

## Modules complete in this genome
  Tetrahydrobiopterin biosynthesis, GTP => BH4 (M00842)
  Molybdenum cofactor biosynthesis, GTP => molybdenum cofactor (M00880)
